One subsystem of EMBL GEMs Gluconobacter oxydans H24, a genome-scale metabolic model of Gluconobacter oxydans H24: 18 reactions and 7 genes.
The model file names no subsystems; reactions are grouped by the subsystem or pathway that their identifiers have in BiGG, VMH, KEGG or MetaCyc, so a group may be only a fragment of its pathway.

1. 3,4DHBZt2
   3,4-Dihydroxybenzoate [extracellular space] ⇌ 3,4-Dihydroxybenzoate [periplasm]

2. 3OXOADPt LPAREN ex RPAREN
   3-Oxoadipate [extracellular space] ⇌ 3-Oxoadipate [periplasm]

3. 4-Hydroxybenzoate transport (extracellular)
   4-Hydroxybenzoate [extracellular space] ⇌ 4-Hydroxybenzoate [periplasm]
   Genes: WP_007282502.1 or WP_007282564.1

4. Butanol transport via diffusion (extracellular to periplasm)
   Butanol [extracellular space] ⇌ Butanol [periplasm]
   Genes: WP_007282502.1 or WP_007282564.1

5. Benzoate transport via diffusion (extracellular to periplasm)
   Benzoate [extracellular space] ⇌ Benzoate [periplasm]
   Genes: WP_007282502.1 or WP_007282564.1

6. Cromate transport via diffusion (extracellular to periplasm)
   Chromate [extracellular space] ⇌ Chromate [periplasm]
   Genes: WP_007282502.1 or WP_007282564.1

7. Fe-enterobactin transport via ton system (extracellular)
   Fe-enterobactin [extracellular space] + H+ [periplasm] → H+ [cytosol] + Fe-enterobactin [periplasm]

8. Guanine transport via diffusion (extracellular to periplasm)
   Guanine [extracellular space] ⇌ Guanine [periplasm]
   Genes: WP_007282502.1 or WP_007282564.1

9. 4-hydroxyphenylacetate transport via diffusion (extracellular to periplasm)
   4-Hydroxyphenylacetate [extracellular space] ⇌ 4-Hydroxyphenylacetate [periplasm]
   Genes: WP_007282821.1

10. KDO(2)-lipid IV A transport via vector (periplasm to extracellular)
   KDO(2)-lipid IV(A) [periplasm] → KDO(2)-lipid IV(A) [extracellular space]

11. Oxalate:Formate antiporter (extracellular to periplasm)
   Oxalate [extracellular space] ⇌ Oxalate [periplasm]
   Genes: WP_007282502.1 or WP_007282564.1

12. Salmochelin S4 Fe III transport via ton system extracellular
   H+ [periplasm] + Salmochelin-S4-Fe-III [extracellular space] → H+ [cytosol] + Salmochelin-S4-Fe-III [periplasm]

13. Toluene  outer membrane porin transport
   Toluene [extracellular space] ⇌ Toluene [periplasm]
   Genes: WP_007282502.1 or WP_007282564.1

14. Tetradecenoate transport via facilitated irreversible diffusion (extracellular to periplasm)
   Tetradecenoate (n-C14:1) [extracellular space] → Tetradecenoate (n-C14:1) [periplasm]

15. Novobiocin transport via diffusion (extracellular to periplasm)
   Novobiocin [extracellular space] ⇌ Novobiocin [periplasm]
   Genes: none (spontaneous)

16. Novobiocin transport via TolC system
   H+ [periplasm] + Novobiocin [periplasm] → H+ [cytosol] + Novobiocin [extracellular space]
   Genes: (WP_007281952.1 and WP_015073209.1 and WP_016737840.1) or (WP_015073209.1 and WP_015073973.1 and WP_016737840.1)

17. Rifampin transport via diffusion (extracellular to periplasm)
   Rifampin [extracellular space] ⇌ Rifampin [periplasm]
   Genes: none (spontaneous)

18. Rifampin transport via TolC system
   H+ [periplasm] + Rifampin [periplasm] → H+ [cytosol] + Rifampin [extracellular space]
   Genes: (WP_007281952.1 and WP_015073209.1 and WP_016737840.1) or (WP_015073209.1 and WP_015073973.1 and WP_016737840.1)

Subsystem: Transport, Outer Membrane